Amino sugar and nucleotide sugar metabolism - Tahibacter amnicola
KEGG pathway tamn00520
Organism: Tahibacter amnicola (Prokaryotes > Bacteria > other Gammaproteobacteria > Tahibacter)
Projected from a reference pathway through KEGG orthologs, so not all of it need apply to this organism.
Class: Metabolism > Glycan biosynthesis and metabolism

[UDP-MurNAc biosynthesis, Fru-6P => UDP-MurNAc (module M00995, complete in this genome)]
Step 1: D-Fructose 6-phosphate => D-Glucosamine 6-phosphate. L-Glutamine + D-Fructose 6-phosphate <=> L-Glutamate + D-Glucosamine 6-phosphate (R00768, EC 2.6.1.16). Catalysed by glutamine---fructose-6-phosphate transaminase (isomerizing): glmS (N4264_03465), N4264_04770.
Step 2: D-Glucosamine 6-phosphate <=> alpha-D-Glucosamine 1-phosphate. alpha-D-Glucosamine 1-phosphate <=> D-Glucosamine 6-phosphate (R02060, EC 5.4.2.10). Catalysed by phosphoglucosamine mutase: glmM (N4264_08845).
Step 3: alpha-D-Glucosamine 1-phosphate => N-Acetyl-alpha-D-glucosamine 1-phosphate. Acetyl-CoA + alpha-D-Glucosamine 1-phosphate <=> CoA + N-Acetyl-alpha-D-glucosamine 1-phosphate (R05332, EC 2.3.1.157). Catalysed by bifunctional UDP-N-acetylglucosamine pyrophosphorylase / glucosamine-1-phosphate N-acetyltransferase: glmU (N4264_03470).
Step 4: N-Acetyl-alpha-D-glucosamine 1-phosphate => UDP-N-acetyl-alpha-D-glucosamine. UTP + N-Acetyl-alpha-D-glucosamine 1-phosphate <=> Diphosphate + UDP-N-acetyl-alpha-D-glucosamine (R00416, EC 2.7.7.23). Catalysed by bifunctional UDP-N-acetylglucosamine pyrophosphorylase / glucosamine-1-phosphate N-acetyltransferase: glmU.
Step 5: UDP-N-acetyl-alpha-D-glucosamine => UDP-N-acetyl-3-(1-carboxyvinyl)-D-glucosamine. Phosphoenolpyruvate + UDP-N-acetyl-alpha-D-glucosamine <=> UDP-N-acetyl-3-(1-carboxyvinyl)-D-glucosamine + Orthophosphate (R00660, EC 2.5.1.7). Catalysed by UDP-N-acetylglucosamine 1-carboxyvinyltransferase: murA (N4264_22575).
Step 6: UDP-N-acetyl-3-(1-carboxyvinyl)-D-glucosamine => UDP-N-acetylmuramate. UDP-N-acetylmuramate + NAD+ <=> UDP-N-acetyl-3-(1-carboxyvinyl)-D-glucosamine + NADH + H+ (R03191, EC 1.3.1.98). Catalysed by UDP-N-acetylmuramate dehydrogenase: murB (N4264_09065). Alternatively: UDP-N-acetylmuramate + NADP+ <=> UDP-N-acetyl-3-(1-carboxyvinyl)-D-glucosamine + NADPH + H+ (R03192, EC 1.3.1.98). Catalysed by UDP-N-acetylmuramate dehydrogenase: murB.

[UDP-MurNAc biosynthesis, anhMurNAc => UDP-MurNAc (module M00996, complete in this genome)]
Step 1: 1,6-Anhydro-N-acetyl-beta-muramate => N-Acetylmuramic acid 6-phosphate. ATP + 1,6-Anhydro-N-acetyl-beta-muramate + H2O <=> ADP + N-Acetylmuramic acid 6-phosphate (R12755, EC 2.7.1.170). Catalysed by anhydro-N-acetylmuramic acid kinase: N4264_00910.
Step 2: N-Acetylmuramic acid 6-phosphate => N-Acetylmuramate. N-Acetylmuramic acid 6-phosphate + H2O <=> N-Acetylmuramate + Orthophosphate (R11785, EC 3.1.3.105). Catalysed by N-acetyl-D-muramate 6-phosphate phosphatase: gph (N4264_10525).
Step 3: N-Acetylmuramate => N-Acetylmuramic acid alpha-1-phosphate. N-Acetylmuramate + ATP <=> N-Acetylmuramic acid alpha-1-phosphate + ADP (R11024, EC 2.7.1.221). Catalysed by N-acetylmuramate 1-kinase: N4264_20890.
Step 4: N-Acetylmuramic acid alpha-1-phosphate => UDP-N-acetylmuramate. N-Acetylmuramic acid alpha-1-phosphate + UTP <=> UDP-N-acetylmuramate + Diphosphate (R11025, EC 2.7.7.99). Catalysed by N-acetyl-alpha-D-muramate 1-phosphate uridylyltransferase: N4264_20895.

[UDP-Glc biosynthesis, Glc => UDP-Glc (module M00549, complete in this genome)]
Step 1: alpha-D-Glucose => alpha-D-Glucose 6-phosphate. ATP + alpha-D-Glucose <=> ADP + alpha-D-Glucose 6-phosphate (R01786, EC 2.7.1.2). Catalysed by glucokinase: glk (N4264_00230), glk (N4264_04810).
Step 2: alpha-D-Glucose 6-phosphate <=> D-Glucose 1-phosphate. D-Glucose 1-phosphate <=> alpha-D-Glucose 6-phosphate (R00959, EC 5.4.2.2). Catalysed by phosphomannomutase / phosphoglucomutase: N4264_00965.
Step 3: D-Glucose 1-phosphate <=> UDP-glucose. UTP + D-Glucose 1-phosphate <=> Diphosphate + UDP-glucose (R00289, EC 2.7.7.9). Catalysed by UTP--glucose-1-phosphate uridylyltransferase: galU (N4264_17955).

[GDP-Man biosynthesis, Fru-6P => GDP-Man (module M01000, complete in this genome)]
Step 1: D-Fructose 6-phosphate <=> D-Mannose 6-phosphate. D-Mannose 6-phosphate <=> D-Fructose 6-phosphate (R00772, EC 5.3.1.8). Catalysed by mannose-1-phosphate guanylyltransferase / mannose-6-phosphate isomerase: N4264_20750.
Step 2: D-Mannose 6-phosphate <=> D-Mannose 1-phosphate (R01818, EC 5.4.2.8). Catalysed by phosphomannomutase / phosphoglucomutase: N4264_00965.
Step 3: D-Mannose 1-phosphate <=> GDP-mannose. GTP + D-Mannose 1-phosphate <=> Diphosphate + GDP-mannose (R00885, EC 2.7.7.13). Catalysed by mannose-1-phosphate guanylyltransferase / mannose-6-phosphate isomerase: N4264_20750.

[UDP-GlcA/GalA biosynthesis, UDP-Glc => UDP-GlcA => UDP-GalA (module M00999, complete in this genome)]
Step 1: UDP-glucose => UDP-glucuronate. UDP-glucose + H2O + 2 NAD+ <=> UDP-glucuronate + 2 NADH + 2 H+ (R00286, EC 1.1.1.22). Catalysed by UDPglucose 6-dehydrogenase: N4264_12485.
Step 2: UDP-glucuronate <=> UDP-D-galacturonate (R01385, EC 5.1.3.6). Catalysed by UDP-glucuronate 4-epimerase: N4264_16505.

[Further reactions]
* N-Acetyl-D-glucosamine => N-Acetyl-D-glucosamine 6-phosphate. ATP + N-Acetyl-D-glucosamine <=> ADP + N-Acetyl-D-glucosamine 6-phosphate (R01201, EC 2.7.1.59). Catalysed by N-acetylglucosamine kinase: N4264_13305.
* UDP-glucose <=> UDP-alpha-D-galactose (R00291, EC 5.1.3.2). Catalysed by UDP-glucose 4-epimerase: galE (N4264_16535).
* UDP-N-acetyl-alpha-D-glucosamine <=> UDP-N-acetyl-D-mannosamine (R00420, EC 5.1.3.14). Catalysed by UDP-N-acetylglucosamine 2-epimerase (non-hydrolysing): wecB (N4264_08730), wecB (N4264_16755).
* Chitin => N-Acetyl-D-glucosamine. Chitin + H2O <=> N-Acetyl-D-glucosamine + Chitin (R01206, EC 3.2.1.14). Catalysed by chitinase: N4264_17535, N4264_17545, N4264_19120.
* N-Acetyl-D-glucosamine 6-phosphate => D-Glucosamine 6-phosphate. N-Acetyl-D-glucosamine 6-phosphate + H2O <=> D-Glucosamine 6-phosphate + Acetate (R02059, EC 3.5.1.25). Catalysed by N-acetylglucosamine-6-phosphate deacetylase: nagA (N4264_04765).
* N-Acetyl-D-glucosamine => N-Acetyl-alpha-D-glucosamine 1-phosphate. N-Acetyl-D-glucosamine + ATP <=> N-Acetyl-alpha-D-glucosamine 1-phosphate + ADP (R08968, EC 2.7.1.162, 2.7.1.-). Catalysed by N-acetylmuramate 1-kinase: N4264_20890.
* Chitin => Chitobiose. Chitin + H2O <=> Chitobiose + Chitin (R02334, EC 3.2.1.14). Catalysed by chitinase: N4264_17535, N4264_17545, N4264_19120.
* Chitobiose => N-Acetyl-D-glucosamine. Chitobiose + H2O <=> 2 N-Acetyl-D-glucosamine (R00022, EC 3.2.1.52). Catalysed by beta-N-acetylhexosaminidase: nagZ (N4264_08585); hexosaminidase: N4264_04820.
* alpha-D-Glucose 6-phosphate <=> beta-D-Fructose 6-phosphate (R02740, EC 5.3.1.9). Catalysed by glucose-6-phosphate isomerase: pgi (N4264_19430).
* alpha-D-Glucose 6-phosphate <=> D-Fructose 6-phosphate (R13199, EC 5.3.1.9). Catalysed by glucose-6-phosphate isomerase: pgi.
* D-Glucose 1-phosphate => dTDP-glucose. dTTP + D-Glucose 1-phosphate <=> Diphosphate + dTDP-glucose (R02328, EC 2.7.7.24). Catalysed by glucose-1-phosphate thymidylyltransferase: rfbA (N4264_20765).
* D-Mannose => D-Mannose 6-phosphate. Protein N(pi)-phospho-L-histidine + D-Mannose <=> Protein histidine + D-Mannose 6-phosphate (R02630, EC 2.7.1.191). Catalysed by mannose PTS system EIIA component: N4264_22635.
* D-Fructose => D-Fructose 6-phosphate. ATP + D-Fructose <=> ADP + D-Fructose 6-phosphate (R00760, EC 2.7.1.4). Catalysed by fructokinase: N4264_12595.

[Modules complete in this genome]
* UDP-Glc biosynthesis, Glc => UDP-Glc (M00549)
* UDP-GlcNAc biosynthesis, prokaryotes, Fru-6P => UDP-GlcNAc (M00909)
* UDP-MurNAc biosynthesis, Fru-6P => UDP-MurNAc (M00995)
* UDP-GlcA/GalA biosynthesis, UDP-Glc => UDP-GlcA => UDP-GalA (M00999)
* UDP-MurNAc biosynthesis, anhMurNAc => UDP-MurNAc (M00996)
* GDP-Man biosynthesis, Fru-6P => GDP-Man (M01000)
